4-aminobutanoate degradation in Cyprinus carpio

Class: Amino-acid degradation. Proteins placed by automatic annotation (unreviewed entries).

Member: succinate-semialdehyde dehydrogenase (NAD(+)) (EC 1.2.1.24); succinate-semialdehyde dehydrogenase [NAD(P)(+)] (EC 1.2.1.16). Genes: ENSCCRG00010007602.1 (A0A8C1IIJ6), ENSCCRG00010013536.1 (A0A8C1JFY2)
  succinate semialdehyde + NAD(+) + H2O = succinate + NADH + 2 H(+) [RHEA:13217]
